D-tagatose 6-phosphate degradation in Lacicoccus qingdaonensis

Class: Carbohydrate metabolism. Proteins placed by automatic annotation (unreviewed entries).

Sub-pathway: D-glyceraldehyde 3-phosphate and glycerone phosphate from D-tagatose 6-phosphate
Step 1 of 2: tagatose-6-phosphate kinase (EC 2.7.1.144). Genes: SAMN05216216_1103 (A0A1G9ETW5)
  D-tagatofuranose 6-phosphate + ATP = D-tagatofuranose 1,6-bisphosphate + ADP + H(+) [RHEA:12420]
